Spermidine biosynthesis in Corynebacterium uterequi

Class: Amine and polyamine biosynthesis. Proteins placed by automatic annotation (unreviewed entries).

Sub-pathway: spermidine from putrescine
Step 1 of 1: spermidine synthase (EC 2.5.1.16). Genes: speE (CUTER_08575, A0A0G3HKS4)
  S-adenosyl 3-(methylsulfanyl)propylamine + putrescine = S-methyl-5'-thioadenosine + spermidine + H(+) [RHEA:12721]
